S-adenosyl-L-methionine biosynthesis in Thalassospira mesophila

Class: Amino-acid biosynthesis. Proteins placed by automatic annotation (unreviewed entries).

Sub-pathway: S-adenosyl-L-methionine from L-methionine
Step 1 of 1: methionine adenosyltransferase (EC 2.5.1.6). Genes: metK (TMES_00445, A0A1Y2L3D6)
  L-methionine + ATP + H2O = S-adenosyl-L-methionine + phosphate + diphosphate [RHEA:21080]
